Organism: Arabidopsis thaliana
Source: MapMan bin assignment (Mercator4 X4, Ensembl Plants 39)

Alpha subunit (1):
- AT1G51980 (Insulinase (Peptidase family M16) protein)

MapMan bin: Protein modification > peptide maturation > mitochondrion > MPP mitochondrial signal peptidase heterodimer
Identifier: 18.14.2.2
Parent bin: Protein modification > peptide maturation > mitochondrion
Child terms with annotated genes: Protein modification > peptide maturation > mitochondrion > MPP mitochondrial signal peptidase heterodimer > alpha subunit (1)
